Heme A biosynthesis in Sphingobium chungbukense

Class: Porphyrin-containing compound metabolism. Proteins placed by automatic annotation (unreviewed entries).

Sub-pathway: heme A from heme O
Step 1 of 1: heme a synthase (EC 1.17.99.9). Genes: ctaA (YP76_17080, A0A0M3AMW8)
  Fe(II)-heme o + 2 A + H2O = Fe(II)-heme a + 2 AH2 [RHEA:63388]
